One subsystem of AGORA2 Anaeroplasma bactoclasticum ATCC 27112, a genome-scale metabolic model of Anaeroplasma bactoclasticum ATCC 27112, version 2.01: 130 reactions and 13 genes (part 2 of 2).

69. anteisoheptadecanoyl-CDPdiacylglycerolsn-glycerol-3-phosphate 3-phosphatidyltransferase, EC 2.7.8.5
   CDP-1,2-dianteisoheptadecanoylglycerol (14-methyl-hexadecanoyl, anteiso-C17) + Glycerol 3-phosphate -> CMP + H+ + Phosphatidylglycerophosphate (14-methyl-hexadecanoyl, anteiso-C17)  (cytosol)
   Genes: Anaeroplasma_bactoclasticum_ATCC_27112__.RAST.CDS.50

70. anteisoheptadecanoyl-Phosphatidylglycerophosphate phosphohydrolase, EC 3.1.3.27
   H2O + Phosphatidylglycerophosphate (14-methyl-hexadecanoyl, anteiso-C17) -> Phosphatidylglycerol (14-methyl-hexadecanoyl, anteiso-C17) + phosphate  (cytosol)

71. anteisoheptadecanoyl-CDPdiacylglycerol-serine O-phosphatidyltransferase, EC 2.7.8.8
   CDP-1,2-dianteisoheptadecanoylglycerol (14-methyl-hexadecanoyl, anteiso-C17) + L-serine -> CMP + H+ + Phosphatidylserine (14-methyl-hexadecanoyl, anteiso-C17)  (cytosol)

72. anteisoheptadecanoyl-phosphatidylserine decarboxylase, EC 4.1.1.65
   H+ + Phosphatidylserine (14-methyl-hexadecanoyl, anteiso-C17) -> CO2 + Phosphatidylethanolamine (14-methyl-hexadecanoyl, anteiso-C17)  (cytosol)

73. isotetradecanoyl-glycerol-3-phosphate O-acyltransferase, EC 2.3.1.15
   Glycerol 3-phosphate + H+ + fa1coa,Iso-C14:0 CoA Isotetradecanoyl-CoA -> 1-isotetradecanoyl-sn-glycerol 3-phosphate (12-methyl-tridecanoyl, iso-C14) + CoA  (cytosol)
   Genes: (Anaeroplasma_bactoclasticum_ATCC_27112__.RAST.CDS.857 or Anaeroplasma_bactoclasticum_ATCC_27112__.RAST.CDS.523) and (Anaeroplasma_bactoclasticum_ATCC_27112__.RAST.CDS.1222 or Anaeroplasma_bactoclasticum_ATCC_27112__.RAST.CDS.1965)

74. isotetradecanoyl-1-acylglycerol-3-phosphate O-acyltransferase, EC 2.3.1.51
   1-isotetradecanoyl-sn-glycerol 3-phosphate (12-methyl-tridecanoyl, iso-C14) + fa1coa,Iso-C14:0 CoA Isotetradecanoyl-CoA -> CoA + H+ + 1,2-diisotetradecanoyl-sn-glycerol 3-phosphate (12-methyl-tridecanoyl, iso-C14)  (cytosol)
   Genes: Anaeroplasma_bactoclasticum_ATCC_27112__.RAST.CDS.10

75. isotetradecanoyl-phosphatidate cytidylyltransferase, EC 2.7.7.41
   CTP + H+ + 1,2-diisotetradecanoyl-sn-glycerol 3-phosphate (12-methyl-tridecanoyl, iso-C14) -> CDP-1,2-diisotetradecanoylglycerol (12-methyl-tridecanoyl, iso-C14) + Diphosphate  (cytosol)
   Genes: Anaeroplasma_bactoclasticum_ATCC_27112__.RAST.CDS.81

76. isotetradecanoyl-CDPdiacylglycerolsn-glycerol-3-phosphate 3-phosphatidyltransferase, EC 2.7.8.5
   CDP-1,2-diisotetradecanoylglycerol (12-methyl-tridecanoyl, iso-C14) + Glycerol 3-phosphate -> CMP + H+ + Phosphatidylglycerophosphate (12-methyltridecanoyl, iso-C14)  (cytosol)
   Genes: Anaeroplasma_bactoclasticum_ATCC_27112__.RAST.CDS.50

77. isopentadecanoyl-glycerol-3-phosphate O-acyltransferase, EC 2.3.1.15
   Glycerol 3-phosphate + H+ + fa3coa,Iso-C15:0 CoA Isopentadecanoyl-CoA -> 1-isopentadecanoyl-sn-glycerol 3-phosphate (13-methyl-tetradecanoyl, iso-C15) + CoA  (cytosol)
   Genes: (Anaeroplasma_bactoclasticum_ATCC_27112__.RAST.CDS.857 or Anaeroplasma_bactoclasticum_ATCC_27112__.RAST.CDS.523) and (Anaeroplasma_bactoclasticum_ATCC_27112__.RAST.CDS.1222 or Anaeroplasma_bactoclasticum_ATCC_27112__.RAST.CDS.1965)

78. isopentadecanoyl-1-acylglycerol-3-phosphate O-acyltransferase, EC 2.3.1.51
   1-isopentadecanoyl-sn-glycerol 3-phosphate (13-methyl-tetradecanoyl, iso-C15) + fa3coa,Iso-C15:0 CoA Isopentadecanoyl-CoA -> CoA + H+ + 1,2-diisopentadecanoyl-sn-glycerol 3-phosphate (13-methyl-tetradecanoyl, iso-C15)  (cytosol)
   Genes: Anaeroplasma_bactoclasticum_ATCC_27112__.RAST.CDS.10

79. isopentadecanoyl-phosphatidate cytidylyltransferase, EC 2.7.7.41
   CTP + H+ + 1,2-diisopentadecanoyl-sn-glycerol 3-phosphate (13-methyl-tetradecanoyl, iso-C15) -> CDP-1,2-diisopentadecanoylglycerol (13-methyl-tetradecanoyl, iso-C15) + Diphosphate  (cytosol)
   Genes: Anaeroplasma_bactoclasticum_ATCC_27112__.RAST.CDS.81

80. isopentadecanoyl-CDPdiacylglycerolsn-glycerol-3-phosphate 3-phosphatidyltransferase, EC 2.7.8.5
   CDP-1,2-diisopentadecanoylglycerol (13-methyl-tetradecanoyl, iso-C15) + Glycerol 3-phosphate -> CMP + H+ + Phosphatidylglycerophosphate (13-methyltetradecanoyl, iso-C15)  (cytosol)
   Genes: Anaeroplasma_bactoclasticum_ATCC_27112__.RAST.CDS.50

81. isohexadecanoyl-glycerol-3-phosphate O-acyltransferase, EC 2.3.1.15
   Glycerol 3-phosphate + H+ + fa6coa,Iso-C16:0 CoA Isohexadecanoyl-CoA -> 1-isohexadecanoyl-sn-glycerol 3-phosphate (14-methyl-pentadecanoyl, iso-C16) + CoA  (cytosol)
   Genes: (Anaeroplasma_bactoclasticum_ATCC_27112__.RAST.CDS.523 or Anaeroplasma_bactoclasticum_ATCC_27112__.RAST.CDS.857) and (Anaeroplasma_bactoclasticum_ATCC_27112__.RAST.CDS.1222 or Anaeroplasma_bactoclasticum_ATCC_27112__.RAST.CDS.1965)

82. isohexadecanoyl-1-acylglycerol-3-phosphate O-acyltransferase, EC 2.3.1.51
   1-isohexadecanoyl-sn-glycerol 3-phosphate (14-methyl-pentadecanoyl, iso-C16) + fa6coa,Iso-C16:0 CoA Isohexadecanoyl-CoA -> CoA + H+ + 1,2-diisohexadecanoyl-sn-glycerol 3-phosphate (14-methyl-pentadecanoyl, iso-C16)  (cytosol)
   Genes: Anaeroplasma_bactoclasticum_ATCC_27112__.RAST.CDS.10

83. isohexadecanoyl-phosphatidate cytidylyltransferase, EC 2.7.7.41
   CTP + H+ + 1,2-diisohexadecanoyl-sn-glycerol 3-phosphate (14-methyl-pentadecanoyl, iso-C16) -> CDP-1,2-diisohexadecanoylglycerol (14-methyl-pentadecanoyl, iso-C16) + Diphosphate  (cytosol)
   Genes: Anaeroplasma_bactoclasticum_ATCC_27112__.RAST.CDS.81

84. isohexadecanoyl-CDPdiacylglycerolsn-glycerol-3-phosphate 3-phosphatidyltransferase, EC 2.7.8.5
   CDP-1,2-diisohexadecanoylglycerol (14-methyl-pentadecanoyl, iso-C16) + Glycerol 3-phosphate -> CMP + H+ + Phosphatidylglycerophosphate (14-methylpentadecanoyl, iso-C16)  (cytosol)
   Genes: Anaeroplasma_bactoclasticum_ATCC_27112__.RAST.CDS.50

85. isoheptadecanoyl-glycerol-3-phosphate O-acyltransferase, EC 2.3.1.15
   Glycerol 3-phosphate + fa11coa, Iso-C17:0 CoA Isoheptadecanoyl-CoA -> 1-isoheptadecanoyl-sn-glycerol 3-phosphate (15-methyl-hexadecanoyl, iso-C17) + CoA  (cytosol)
   Genes: (Anaeroplasma_bactoclasticum_ATCC_27112__.RAST.CDS.857 or Anaeroplasma_bactoclasticum_ATCC_27112__.RAST.CDS.523) and (Anaeroplasma_bactoclasticum_ATCC_27112__.RAST.CDS.1222 or Anaeroplasma_bactoclasticum_ATCC_27112__.RAST.CDS.1965)

86. isoheptadecanoyl-1-acylglycerol-3-phosphate O-acyltransferase, EC 2.3.1.51
   1-isoheptadecanoyl-sn-glycerol 3-phosphate (15-methyl-hexadecanoyl, iso-C17) + fa11coa, Iso-C17:0 CoA Isoheptadecanoyl-CoA -> CoA + 1,2-diisoheptadecanoyl-sn-glycerol 3-phosphate (15-methyl-hexadecanoyl, iso-C17)  (cytosol)
   Genes: Anaeroplasma_bactoclasticum_ATCC_27112__.RAST.CDS.10

87. isoheptadecanoyl-phosphatidate cytidylyltransferase, EC 2.7.7.41
   CTP + H+ + 1,2-diisoheptadecanoyl-sn-glycerol 3-phosphate (15-methyl-hexadecanoyl, iso-C17) -> CDP-1,2-diisoheptadecanoylglycerol (15-methyl-hexadecanoyl, iso-C17) + Diphosphate  (cytosol)
   Genes: Anaeroplasma_bactoclasticum_ATCC_27112__.RAST.CDS.81

88. isoheptadecanoyl-CDPdiacylglycerolsn-glycerol-3-phosphate 3-phosphatidyltransferase, EC 2.7.8.5
   CDP-1,2-diisoheptadecanoylglycerol (15-methyl-hexadecanoyl, iso-C17) + Glycerol 3-phosphate -> CMP + H+ + Phosphatidylglycerophosphate (15-methyl-hexadecanoyl, iso-C17)  (cytosol)
   Genes: Anaeroplasma_bactoclasticum_ATCC_27112__.RAST.CDS.50

89. isoheptadecanoyl-Phosphatidylglycerophosphate phosphohydrolase, EC 3.1.3.27
   H2O + Phosphatidylglycerophosphate (15-methyl-hexadecanoyl, iso-C17) -> Phosphatidylglycerol (15-methyl-hexadecanoyl, iso-C17) + phosphate  (cytosol)

90. isoheptadecanoyl-CDPdiacylglycerol-serine O-phosphatidyltransferase, EC 2.7.8.8
   CDP-1,2-diisoheptadecanoylglycerol (15-methyl-hexadecanoyl, iso-C17) + L-serine -> CMP + H+ + Phosphatidylserine (15-methyl-hexadecanoyl, iso-C17)  (cytosol)

91. isoheptadecanoyl-phosphatidylserine decarboxylase, EC 4.1.1.65
   H+ + Phosphatidylserine (15-methyl-hexadecanoyl, iso-C17) -> CO2 + Phosphatidylethanolamine (15-methyl-hexadecanoyl, iso-C17)  (cytosol)

92. Glycerol-3-Phosphate Dehydrogenase (NAD), EC 1.1.1.94
   Glycerol 3-phosphate + NAD+ <-> Dihydroxyacetone phosphate + H+ + NADH  (cytosol)
   Genes: Anaeroplasma_bactoclasticum_ATCC_27112__.RAST.CDS.644

93. glycerol-3-phosphate dehydrogenase (NADP), EC 1.1.1.94
   Glycerol 3-phosphate + NADP+ -> Dihydroxyacetone phosphate + H+ + NADPH  (cytosol)
   Genes: Anaeroplasma_bactoclasticum_ATCC_27112__.RAST.CDS.644

94. Phosphatidylserine syntase (n-C18:0), EC 2.7.8.8
   CDP-1,2-dioctadecanoylglycerol + L-serine -> CMP + H+ + phosphatidylserine (dioctadecanoyl, n-C18:0)  (cytosol)

95. Phosphatidylserine decarboxylase (n-C18:0), EC 4.1.1.65
   H+ + phosphatidylserine (dioctadecanoyl, n-C18:0) -> CO2 + phosphatidylethanolamine (dioctadecanoyl, n-C18:0)  (cytosol)

96. Lysophospholipase L1 (2-acylglycerophosphoethanolamine, n-C12:0), EC 3.1.1.5
   1-Acyl-sn-glycero-3-phosphoethanolamine (n-C12:0) + H2O -> laurate + sn-Glycero-3-phosphoethanolamine + H+  (cytosol)
   Genes: Anaeroplasma_bactoclasticum_ATCC_27112__.RAST.CDS.247 or Anaeroplasma_bactoclasticum_ATCC_27112__.RAST.CDS.17

97. Lysophospholipase L1 (2-acylglycerophosphoethanolamine, n-C14:0), EC 3.1.1.5
   1-Acyl-sn-glycero-3-phosphoethanolamine (n-C14:0) + H2O -> sn-Glycero-3-phosphoethanolamine + H+ + tetradecanoate (n-C14:0)  (cytosol)
   Genes: Anaeroplasma_bactoclasticum_ATCC_27112__.RAST.CDS.17 or Anaeroplasma_bactoclasticum_ATCC_27112__.RAST.CDS.247

98. Lysophospholipase L1 (2-acylglycerophosphoethanolamine, n-C14:1), EC 3.1.1.5
   1-Acyl-sn-glycero-3-phosphoethanolamine (n-C14:1) + H2O -> sn-Glycero-3-phosphoethanolamine + H+ + tetradecenoate (n-C14:1)  (cytosol)
   Genes: Anaeroplasma_bactoclasticum_ATCC_27112__.RAST.CDS.17 or Anaeroplasma_bactoclasticum_ATCC_27112__.RAST.CDS.247

99. Lysophospholipase L1 (2-acylglycerophosphoethanolamine, n-C16:0), EC 3.1.1.5
   1-Acyl-sn-glycero-3-phosphoethanolamine (n-C16:0) + H2O -> sn-Glycero-3-phosphoethanolamine + H+ + Hexadecanoate (n-C16:0)  (cytosol)
   Genes: Anaeroplasma_bactoclasticum_ATCC_27112__.RAST.CDS.247 or Anaeroplasma_bactoclasticum_ATCC_27112__.RAST.CDS.17

100. Lysophospholipase L1 (2-acylglycerophosphoethanolamine, n-C16:1), EC 3.1.1.5
   1-Acyl-sn-glycero-3-phosphoethanolamine (n-C16:1) + H2O -> sn-Glycero-3-phosphoethanolamine + H+ + Hexadecenoate (n-C16:1)  (cytosol)
   Genes: Anaeroplasma_bactoclasticum_ATCC_27112__.RAST.CDS.17 or Anaeroplasma_bactoclasticum_ATCC_27112__.RAST.CDS.247

101. Lysophospholipase L1 (2-acylglycerophosphoethanolamine, n-C18:0), EC 3.1.1.5
   1-Acyl-sn-glycero-3-phosphoethanolamine (n-C18:0) + H2O -> sn-Glycero-3-phosphoethanolamine + H+ + octadecanoate (n-C18:0)  (cytosol)
   Genes: Anaeroplasma_bactoclasticum_ATCC_27112__.RAST.CDS.17 or Anaeroplasma_bactoclasticum_ATCC_27112__.RAST.CDS.247

102. Lysophospholipase L1 (2-acylglycerophosphoethanolamine, n-C18:1), EC 3.1.1.5
   1-Acyl-sn-glycero-3-phosphoethanolamine (n-C18:1) + H2O -> sn-Glycero-3-phosphoethanolamine + H+ + octadecenoate (n-C18:1)  (cytosol)
   Genes: Anaeroplasma_bactoclasticum_ATCC_27112__.RAST.CDS.247 or Anaeroplasma_bactoclasticum_ATCC_27112__.RAST.CDS.17

103. Lysophospholipase L1 (2-acylglycerophosphoglycerol, n-C12:0), EC 3.1.1.5
   1-Acyl-sn-glycero-3-phosphoglycerol (n-C12:0) + H2O -> laurate + Glycerophosphoglycerol + H+  (cytosol)
   Genes: Anaeroplasma_bactoclasticum_ATCC_27112__.RAST.CDS.17 or Anaeroplasma_bactoclasticum_ATCC_27112__.RAST.CDS.247

104. Lysophospholipase L1 (2-acylglycerophosphoglycerol, n-C14:0), EC 3.1.1.5
   1-Acyl-sn-glycero-3-phosphoglycerol (n-C14:0) + H2O -> Glycerophosphoglycerol + H+ + tetradecanoate (n-C14:0)  (cytosol)
   Genes: Anaeroplasma_bactoclasticum_ATCC_27112__.RAST.CDS.17 or Anaeroplasma_bactoclasticum_ATCC_27112__.RAST.CDS.247

105. Lysophospholipase L1 (2-acylglycerophosphoglycerol, n-C14:1), EC 3.1.1.5
   1-Acyl-sn-glycero-3-phosphoglycerol (n-C14:1) + H2O -> Glycerophosphoglycerol + H+ + tetradecenoate (n-C14:1)  (cytosol)
   Genes: Anaeroplasma_bactoclasticum_ATCC_27112__.RAST.CDS.247 or Anaeroplasma_bactoclasticum_ATCC_27112__.RAST.CDS.17

106. Lysophospholipase L1 (2-acylglycerophosphoglycerol, n-C16:0), EC 3.1.1.5
   1-Acyl-sn-glycero-3-phosphoglycerol (n-C16:0) + H2O -> Glycerophosphoglycerol + H+ + Hexadecanoate (n-C16:0)  (cytosol)
   Genes: Anaeroplasma_bactoclasticum_ATCC_27112__.RAST.CDS.247 or Anaeroplasma_bactoclasticum_ATCC_27112__.RAST.CDS.17

107. Lysophospholipase L1 (2-acylglycerophosphoglycerol, n-C16:1), EC 3.1.1.5
   1-Acyl-sn-glycero-3-phosphoglycerol (n-C16:1) + H2O -> Glycerophosphoglycerol + H+ + Hexadecenoate (n-C16:1)  (cytosol)
   Genes: Anaeroplasma_bactoclasticum_ATCC_27112__.RAST.CDS.17 or Anaeroplasma_bactoclasticum_ATCC_27112__.RAST.CDS.247

108. Lysophospholipase L1 (2-acylglycerophosphoglycerol, n-C18:0), EC 3.1.1.5
   1-Acyl-sn-glycero-3-phosphoglycerol (n-C18:0) + H2O -> Glycerophosphoglycerol + H+ + octadecanoate (n-C18:0)  (cytosol)
   Genes: Anaeroplasma_bactoclasticum_ATCC_27112__.RAST.CDS.247 or Anaeroplasma_bactoclasticum_ATCC_27112__.RAST.CDS.17

109. Lysophospholipase L1 (2-acylglycerophosphoglycerol, n-C18:1), EC 3.1.1.5
   1-Acyl-sn-glycero-3-phosphoglycerol (n-C18:1) + H2O -> Glycerophosphoglycerol + H+ + octadecenoate (n-C18:1)  (cytosol)
   Genes: Anaeroplasma_bactoclasticum_ATCC_27112__.RAST.CDS.17 or Anaeroplasma_bactoclasticum_ATCC_27112__.RAST.CDS.247

110. Lysophospholipase L2 (2-acylglycerophosphotidate, n-C12:0), EC 3.1.1.5
   2-dodecanoyl-sn-glycerol 3-phosphate + H2O -> laurate + Glycerol 3-phosphate + 2 H+  (cytosol)
   Genes: Anaeroplasma_bactoclasticum_ATCC_27112__.RAST.CDS.247 or Anaeroplasma_bactoclasticum_ATCC_27112__.RAST.CDS.17

111. Lysophospholipase L2 (2-acylglycerophosphotidate, n-C14:0), EC 3.1.1.5
   2-tetradecanoyl-sn-glycerol 3-phosphate + H2O -> Glycerol 3-phosphate + 2 H+ + tetradecanoate (n-C14:0)  (cytosol)
   Genes: Anaeroplasma_bactoclasticum_ATCC_27112__.RAST.CDS.247 or Anaeroplasma_bactoclasticum_ATCC_27112__.RAST.CDS.17

112. Lysophospholipase L2 (2-acylglycerophosphotidate, n-C14:1), EC 3.1.1.5
   2-tetradec-7-enoyl-sn-glycerol 3-phosphate + H2O -> Glycerol 3-phosphate + 2 H+ + tetradecenoate (n-C14:1)  (cytosol)
   Genes: Anaeroplasma_bactoclasticum_ATCC_27112__.RAST.CDS.247 or Anaeroplasma_bactoclasticum_ATCC_27112__.RAST.CDS.17

113. Lysophospholipase L2 (2-acylglycerophosphotidate, n-C16:0), EC 3.1.1.5
   2-hexadecanoyl-sn-glycerol 3-phosphate + H2O -> Glycerol 3-phosphate + 2 H+ + Hexadecanoate (n-C16:0)  (cytosol)
   Genes: Anaeroplasma_bactoclasticum_ATCC_27112__.RAST.CDS.247 or Anaeroplasma_bactoclasticum_ATCC_27112__.RAST.CDS.17

114. Lysophospholipase L2 (2-acylglycerophosphotidate, n-C16:1), EC 3.1.1.5
   2-hexadec-9-enoyl-sn-glycerol 3-phosphate + H2O -> Glycerol 3-phosphate + 2 H+ + Hexadecenoate (n-C16:1)  (cytosol)
   Genes: Anaeroplasma_bactoclasticum_ATCC_27112__.RAST.CDS.247 or Anaeroplasma_bactoclasticum_ATCC_27112__.RAST.CDS.17

115. Lysophospholipase L2 (2-acylglycerophosphotidate, n-C18:0), EC 3.1.1.5
   2-octadecanoyl-sn-glycerol 3-phosphate + H2O -> Glycerol 3-phosphate + 2 H+ + octadecanoate (n-C18:0)  (cytosol)
   Genes: Anaeroplasma_bactoclasticum_ATCC_27112__.RAST.CDS.247 or Anaeroplasma_bactoclasticum_ATCC_27112__.RAST.CDS.17

116. Lysophospholipase L2 (2-acylglycerophosphotidate, n-C18:1), EC 3.1.1.5
   2-octadec-11-enoyl-sn-glycerol 3-phosphate + H2O -> Glycerol 3-phosphate + 2 H+ + octadecenoate (n-C18:1)  (cytosol)
   Genes: Anaeroplasma_bactoclasticum_ATCC_27112__.RAST.CDS.247 or Anaeroplasma_bactoclasticum_ATCC_27112__.RAST.CDS.17

117. Lysophospholipase L2 (2-acylglycerophosphoethanolamine, n-C12:0), EC 3.1.1.5
   2-Acyl-sn-glycero-3-phosphoethanolamine (n-C12:0) + H2O -> laurate + sn-Glycero-3-phosphoethanolamine + H+  (cytosol)
   Genes: Anaeroplasma_bactoclasticum_ATCC_27112__.RAST.CDS.247 or Anaeroplasma_bactoclasticum_ATCC_27112__.RAST.CDS.17

118. Lysophospholipase L2 (2-acylglycerophosphoethanolamine, n-C14:0), EC 3.1.1.5
   2-Acyl-sn-glycero-3-phosphoethanolamine (n-C14:0) + H2O -> sn-Glycero-3-phosphoethanolamine + H+ + tetradecanoate (n-C14:0)  (cytosol)
   Genes: Anaeroplasma_bactoclasticum_ATCC_27112__.RAST.CDS.247 or Anaeroplasma_bactoclasticum_ATCC_27112__.RAST.CDS.17

119. Lysophospholipase L2 (2-acylglycerophosphoethanolamine, n-C14:1), EC 3.1.1.5
   2-Acyl-sn-glycero-3-phosphoethanolamine (n-C14:1) + H2O -> sn-Glycero-3-phosphoethanolamine + H+ + tetradecenoate (n-C14:1)  (cytosol)
   Genes: Anaeroplasma_bactoclasticum_ATCC_27112__.RAST.CDS.247 or Anaeroplasma_bactoclasticum_ATCC_27112__.RAST.CDS.17

120. Lysophospholipase L2 (2-acylglycerophosphoethanolamine, n-C16:0), EC 3.1.1.5
   2-Acyl-sn-glycero-3-phosphoethanolamine (n-C16:0) + H2O -> sn-Glycero-3-phosphoethanolamine + H+ + Hexadecanoate (n-C16:0)  (cytosol)
   Genes: Anaeroplasma_bactoclasticum_ATCC_27112__.RAST.CDS.17 or Anaeroplasma_bactoclasticum_ATCC_27112__.RAST.CDS.247

121. Lysophospholipase L2 (2-acylglycerophosphoethanolamine, n-C16:1), EC 3.1.1.5
   2-Acyl-sn-glycero-3-phosphoethanolamine (n-C16:1) + H2O -> sn-Glycero-3-phosphoethanolamine + H+ + Hexadecenoate (n-C16:1)  (cytosol)
   Genes: Anaeroplasma_bactoclasticum_ATCC_27112__.RAST.CDS.247 or Anaeroplasma_bactoclasticum_ATCC_27112__.RAST.CDS.17

122. Lysophospholipase L2 (2-acylglycerophosphoethanolamine, n-C18:0), EC 3.1.1.5
   2-Acyl-sn-glycero-3-phosphoethanolamine (n-C18:0) + H2O -> sn-Glycero-3-phosphoethanolamine + H+ + octadecanoate (n-C18:0)  (cytosol)
   Genes: Anaeroplasma_bactoclasticum_ATCC_27112__.RAST.CDS.17 or Anaeroplasma_bactoclasticum_ATCC_27112__.RAST.CDS.247

123. Lysophospholipase L2 (2-acylglycerophosphoethanolamine, n-C18:1), EC 3.1.1.5
   2-Acyl-sn-glycero-3-phosphoethanolamine (n-C18:1) + H2O -> sn-Glycero-3-phosphoethanolamine + H+ + octadecenoate (n-C18:1)  (cytosol)
   Genes: Anaeroplasma_bactoclasticum_ATCC_27112__.RAST.CDS.17 or Anaeroplasma_bactoclasticum_ATCC_27112__.RAST.CDS.247

124. Lysophospholipase L2 (2-acylglycerophosphoglycerol, n-C12:0), EC 3.1.1.5
   2-Acyl-sn-glycero-3-phosphoglycerol (n-C12:0) + H2O -> laurate + Glycerophosphoglycerol + H+  (cytosol)
   Genes: Anaeroplasma_bactoclasticum_ATCC_27112__.RAST.CDS.247 or Anaeroplasma_bactoclasticum_ATCC_27112__.RAST.CDS.17

125. Lysophospholipase L2 (2-acylglycerophosphoglycerol, n-C14:0), EC 3.1.1.5
   2-Acyl-sn-glycero-3-phosphoglycerol (n-C14:0) + H2O -> Glycerophosphoglycerol + H+ + tetradecanoate (n-C14:0)  (cytosol)
   Genes: Anaeroplasma_bactoclasticum_ATCC_27112__.RAST.CDS.247 or Anaeroplasma_bactoclasticum_ATCC_27112__.RAST.CDS.17

126. Lysophospholipase L2 (2-acylglycerophosphoglycerol, n-C14:1), EC 3.1.1.5
   2-Acyl-sn-glycero-3-phosphoglycerol (n-C14:1) + H2O -> Glycerophosphoglycerol + H+ + tetradecenoate (n-C14:1)  (cytosol)
   Genes: Anaeroplasma_bactoclasticum_ATCC_27112__.RAST.CDS.17 or Anaeroplasma_bactoclasticum_ATCC_27112__.RAST.CDS.247

127. Lysophospholipase L2 (2-acylglycerophosphoglycerol, n-C16:0), EC 3.1.1.5
   2-Acyl-sn-glycero-3-phosphoglycerol (n-C16:0) + H2O -> Glycerophosphoglycerol + H+ + Hexadecanoate (n-C16:0)  (cytosol)
   Genes: Anaeroplasma_bactoclasticum_ATCC_27112__.RAST.CDS.247 or Anaeroplasma_bactoclasticum_ATCC_27112__.RAST.CDS.17

128. Lysophospholipase L2 (2-acylglycerophosphoglycerol, n-C16:1), EC 3.1.1.5
   2-Acyl-sn-glycero-3-phosphoglycerol (n-C16:1) + H2O -> Glycerophosphoglycerol + H+ + Hexadecenoate (n-C16:1)  (cytosol)
   Genes: Anaeroplasma_bactoclasticum_ATCC_27112__.RAST.CDS.17 or Anaeroplasma_bactoclasticum_ATCC_27112__.RAST.CDS.247

129. Lysophospholipase L2 (2-acylglycerophosphoglycerol, n-C18:0), EC 3.1.1.5
   2-Acyl-sn-glycero-3-phosphoglycerol (n-C18:0) + H2O -> Glycerophosphoglycerol + H+ + octadecanoate (n-C18:0)  (cytosol)
   Genes: Anaeroplasma_bactoclasticum_ATCC_27112__.RAST.CDS.247 or Anaeroplasma_bactoclasticum_ATCC_27112__.RAST.CDS.17

130. Lysophospholipase L2 (2-acylglycerophosphoglycerol, n-C18:1), EC 3.1.1.5
   2-Acyl-sn-glycero-3-phosphoglycerol (n-C18:1) + H2O -> Glycerophosphoglycerol + H+ + octadecenoate (n-C18:1)  (cytosol)
   Genes: Anaeroplasma_bactoclasticum_ATCC_27112__.RAST.CDS.247 or Anaeroplasma_bactoclasticum_ATCC_27112__.RAST.CDS.17

Subsystem: Glycerophospholipid metabolism